A KEGG organism pathway
Organism: Mycobacterium senriense (Prokaryotes > Bacteria > Actinomycetota > Mycobacterium)
The steps and any description are KEGG's general ones. This genome's genes are matched to them by orthology.
Only part of this genome's gene assignments is listed here.

Reaction sequence 1:
1. 5-Phospho-alpha-D-ribose 1-diphosphate + L-Glutamine => 5-Phosphoribosylamine. 5-Phosphoribosylamine + Diphosphate + L-Glutamate <=> L-Glutamine + 5-Phospho-alpha-D-ribose 1-diphosphate + H2O (R01072, EC 2.4.2.14). Catalysed by amidophosphoribosyltransferase: purF (MTY59_26020).
2. 5-Phosphoribosylamine => 5'-Phosphoribosylglycinamide. ATP + 5-Phosphoribosylamine + Glycine <=> ADP + Orthophosphate + 5'-Phosphoribosylglycinamide (R04144, EC 6.3.4.13). Catalysed by phosphoribosylamine---glycine ligase: purD (MTY59_25530).
3. 5'-Phosphoribosylglycinamide => 5'-Phosphoribosyl-N-formylglycinamide. 10-Formyltetrahydrofolate + 5'-Phosphoribosylglycinamide <=> Tetrahydrofolate + 5'-Phosphoribosyl-N-formylglycinamide (R04325, EC 2.1.2.2). Catalysed by phosphoribosylglycinamide formyltransferase 1: purN (MTY59_28840). Alternatively: Formate + ATP + 5'-Phosphoribosylglycinamide <=> ADP + Orthophosphate + 5'-Phosphoribosyl-N-formylglycinamide (R06974, EC 6.3.1.21). Catalysed by phosphoribosylglycinamide formyltransferase 2: purT (MTY59_10040).
4. 5'-Phosphoribosyl-N-formylglycinamide => 2-(Formamido)-N1-(5'-phosphoribosyl)acetamidine. ATP + 5'-Phosphoribosyl-N-formylglycinamide + L-Glutamine + H2O <=> ADP + Orthophosphate + 2-(Formamido)-N1-(5'-phosphoribosyl)acetamidine + L-Glutamate (R04463, EC 6.3.5.3). Catalysed by phosphoribosylformylglycinamidine synthase subunit PurS: purS (MTY59_25720); phosphoribosylformylglycinamidine synthase subunit PurQ / glutaminase: purQ (MTY59_25730); phosphoribosylformylglycinamidine synthase subunit PurL: purL (MTY59_25980).
5. 2-(Formamido)-N1-(5'-phosphoribosyl)acetamidine => Aminoimidazole ribotide. ATP + 2-(Formamido)-N1-(5'-phosphoribosyl)acetamidine <=> ADP + Orthophosphate + Aminoimidazole ribotide (R04208, EC 6.3.3.1). Catalysed by phosphoribosylformylglycinamidine cyclo-ligase: purM (MTY59_26030).
6. Aminoimidazole ribotide => 5-Carboxyamino-1-(5-phospho-D-ribosyl)imidazole. ATP + Aminoimidazole ribotide + HCO3- <=> ADP + Orthophosphate + 5-Carboxyamino-1-(5-phospho-D-ribosyl)imidazole (R07404, EC 6.3.4.18). Catalysed by 5-(carboxyamino)imidazole ribonucleotide synthase: purK (MTY59_04490).
7. 5-Carboxyamino-1-(5-phospho-D-ribosyl)imidazole <=> 1-(5-Phospho-D-ribosyl)-5-amino-4-imidazolecarboxylate (R07405, EC 5.4.99.18). Catalysed by 5-(carboxyamino)imidazole ribonucleotide mutase: purE (MTY59_04480).
8. 1-(5-Phospho-D-ribosyl)-5-amino-4-imidazolecarboxylate <=> 1-(5'-Phosphoribosyl)-5-amino-4-(N-succinocarboxamide)-imidazole. ATP + 1-(5-Phospho-D-ribosyl)-5-amino-4-imidazolecarboxylate + L-Aspartate <=> ADP + Orthophosphate + 1-(5'-Phosphoribosyl)-5-amino-4-(N-succinocarboxamide)-imidazole (R04591, EC 6.3.2.6). Catalysed by phosphoribosylaminoimidazole-succinocarboxamide synthase: purC (MTY59_25630).
9. 1-(5'-Phosphoribosyl)-5-amino-4-(N-succinocarboxamide)-imidazole <=> 1-(5'-Phosphoribosyl)-5-amino-4-imidazolecarboxamide. 1-(5'-Phosphoribosyl)-5-amino-4-(N-succinocarboxamide)-imidazole <=> Fumarate + 1-(5'-Phosphoribosyl)-5-amino-4-imidazolecarboxamide (R04559, EC 4.3.2.2). Catalysed by adenylosuccinate lyase: purB (MTY59_25590).
10. 1-(5'-Phosphoribosyl)-5-amino-4-imidazolecarboxamide => 1-(5'-Phosphoribosyl)-5-formamido-4-imidazolecarboxamide. 10-Formyltetrahydrofolate + 1-(5'-Phosphoribosyl)-5-amino-4-imidazolecarboxamide <=> Tetrahydrofolate + 1-(5'-Phosphoribosyl)-5-formamido-4-imidazolecarboxamide (R04560, EC 2.1.2.3). Catalysed by phosphoribosylaminoimidazolecarboxamide formyltransferase / IMP cyclohydrolase: purH (MTY59_28850).
11. 1-(5'-Phosphoribosyl)-5-formamido-4-imidazolecarboxamide <=> IMP. IMP + H2O <=> 1-(5'-Phosphoribosyl)-5-formamido-4-imidazolecarboxamide (R01127, EC 3.5.4.10). Catalysed by phosphoribosylaminoimidazolecarboxamide formyltransferase / IMP cyclohydrolase: purH.

Reaction sequence 2:
1. IMP => N6-(1,2-Dicarboxyethyl)-AMP. GTP + IMP + L-Aspartate <=> GDP + Orthophosphate + N6-(1,2-Dicarboxyethyl)-AMP (R01135, EC 6.3.4.4). Catalysed by adenylosuccinate synthase: purA (MTY59_10060).
2. N6-(1,2-Dicarboxyethyl)-AMP => AMP. N6-(1,2-Dicarboxyethyl)-AMP <=> Fumarate + AMP (R01083, EC 4.3.2.2). Catalysed by adenylosuccinate lyase: purB.
3. AMP <=> ADP. ATP + AMP <=> 2 ADP (R00127, EC 2.7.4.3). Catalysed by adenylate kinase: adk (MTY59_06600).
4. ADP <=> ATP. ATP + NDP <=> ADP + Nucleoside triphosphate (R00331, EC 2.7.4.6). Catalysed by nucleoside-diphosphate kinase: ndkA (MTY59_34780).

Reaction sequence 3:
1. ADP => dADP. dADP + Thioredoxin disulfide + H2O <=> Thioredoxin + ADP (R02017, EC 1.17.4.1). Catalysed by ribonucleoside-diphosphate reductase alpha chain: nrdE (MTY59_00680); ribonucleoside-diphosphate reductase beta chain: nrdF2 (MTY59_00610), MTY59_11790.
2. dADP <=> dATP. ATP + dADP <=> ADP + dATP (R01137, EC 2.7.4.6). Catalysed by nucleoside-diphosphate kinase: ndkA.
3. New starting compound: GDP => dGDP. dGDP + Thioredoxin disulfide + H2O <=> GDP + Thioredoxin (R02019, EC 1.17.4.1). Catalysed by ribonucleoside-diphosphate reductase alpha chain: nrdE; ribonucleoside-diphosphate reductase beta chain: nrdF2, MTY59_11790.
4. dGDP <=> dGTP. ATP + dGDP <=> ADP + dGTP (R01857, EC 2.7.4.6). Catalysed by nucleoside-diphosphate kinase: ndkA.
5. New starting compound: CDP => dCDP. dCDP + Thioredoxin disulfide + H2O <=> Thioredoxin + CDP (R02024, EC 1.17.4.1). Catalysed by ribonucleoside-diphosphate reductase alpha chain: nrdE; ribonucleoside-diphosphate reductase beta chain: nrdF2, MTY59_11790.
6. dCDP => dCTP. ATP + dCDP <=> ADP + dCTP (R02326, EC 2.7.4.6). Catalysed by nucleoside-diphosphate kinase: ndkA.
7. New starting compound: UDP => dUDP. dUDP + Thioredoxin disulfide + H2O <=> Thioredoxin + UDP (R02018, EC 1.17.4.1). Catalysed by ribonucleoside-diphosphate reductase alpha chain: nrdE; ribonucleoside-diphosphate reductase beta chain: nrdF2, MTY59_11790.
8. dUDP => dUTP. ATP + dUDP <=> ADP + dUTP (R02331, EC 2.7.4.6). Catalysed by nucleoside-diphosphate kinase: ndkA.

Reaction sequence 4 (genes listed for only part of it):
1. IMP => Xanthosine 5'-phosphate. Reaction R01130.
2. Xanthosine 5'-phosphate => GMP. ATP + Xanthosine 5'-phosphate + Ammonia <=> AMP + Diphosphate + GMP (R01230, EC 6.3.5.2). Catalysed by GMP synthase (glutamine-hydrolysing): guaA (MTY59_05620). Alternatively: ATP + Xanthosine 5'-phosphate + L-Glutamine + H2O <=> AMP + Diphosphate + GMP + L-Glutamate (R01231, EC 6.3.5.2). Catalysed by GMP synthase (glutamine-hydrolysing): guaA.
3. GMP <=> GDP. ATP + GMP <=> ADP + GDP (R00332, EC 2.7.4.8). Catalysed by guanylate kinase: gmk (MTY59_49540).
4. GDP <=> GTP. ATP + GDP <=> ADP + GTP (R00330, EC 2.7.4.6). Catalysed by nucleoside-diphosphate kinase: ndkA.

Further reactions:
- Adenosine => Inosine. Adenosine + H2O <=> Inosine + Ammonia (R01560, EC 3.5.4.4). Catalysed by adenosine deaminase: add (MTY59_05040).
- Inosine <=> Hypoxanthine. Inosine + Orthophosphate <=> Hypoxanthine + alpha-D-Ribose 1-phosphate (R01863, EC 2.4.2.1). Catalysed by purine-nucleoside phosphorylase: punA (MTY59_04920).
- Guanosine <=> Guanine. Guanosine + Orthophosphate <=> Guanine + alpha-D-Ribose 1-phosphate (R02147, EC 2.4.2.1). Catalysed by purine-nucleoside phosphorylase: punA.
- D-Ribose 5-phosphate => 5-Phospho-alpha-D-ribose 1-diphosphate. ATP + D-Ribose 5-phosphate <=> AMP + 5-Phospho-alpha-D-ribose 1-diphosphate (R01049, EC 2.7.6.1). Catalysed by ribose-phosphate pyrophosphokinase: prs (MTY59_29740).
- 1-(5'-Phosphoribosyl)-5-amino-4-imidazolecarboxamide <=> 5-Amino-4-imidazolecarboxyamide. 1-(5'-Phosphoribosyl)-5-amino-4-imidazolecarboxamide + Diphosphate <=> 5-Amino-4-imidazolecarboxyamide + 5-Phospho-alpha-D-ribose 1-diphosphate (R04378, EC 2.4.2.7). Catalysed by adenine phosphoribosyltransferase: apt (MTY59_50360).
- Hypoxanthine => IMP. IMP + Diphosphate <=> Hypoxanthine + 5-Phospho-alpha-D-ribose 1-diphosphate (R01132, EC 2.4.2.8). Catalysed by hypoxanthine phosphoribosyltransferase: hpt (MTY59_23510).
- Adenine <=> Deoxyadenosine. Deoxyadenosine + Orthophosphate <=> Adenine + 2-Deoxy-D-ribose 1-phosphate (R02557, EC 2.4.2.1). Catalysed by purine-nucleoside phosphorylase: punA.
- dAMP <=> dADP. ATP + dAMP <=> ADP + dADP (R01547, EC 2.7.4.3). Catalysed by adenylate kinase: adk.
- Deoxyadenosine => Deoxyinosine. Deoxyadenosine + H2O <=> Deoxyinosine + Ammonia (R02556, EC 3.5.4.4). Catalysed by adenosine deaminase: add.
- Deoxyinosine <=> Hypoxanthine. Deoxyinosine + Orthophosphate <=> Hypoxanthine + 2-Deoxy-D-ribose 1-phosphate (R02748, EC 2.4.2.1). Catalysed by purine-nucleoside phosphorylase: punA.
- AMP <=> Adenine. AMP + Diphosphate <=> Adenine + 5-Phospho-alpha-D-ribose 1-diphosphate (R00190, EC 2.4.2.7). Catalysed by adenine phosphoribosyltransferase: apt.
- Adenosine <=> AMP. ATP + Adenosine <=> ADP + AMP (R00185, EC 2.7.1.20). Catalysed by adenosine kinase: adoK (MTY59_38530).
- Adenosine <=> Adenine. Adenosine + Orthophosphate <=> Adenine + alpha-D-Ribose 1-phosphate (R01561, EC 2.4.2.1). Catalysed by purine-nucleoside phosphorylase: punA.
- Xanthine => Xanthosine 5'-phosphate. Xanthosine 5'-phosphate + Diphosphate <=> Xanthine + 5-Phospho-alpha-D-ribose 1-diphosphate (R02142, EC 2.4.2.8). Catalysed by hypoxanthine phosphoribosyltransferase: hpt.
- Xanthosine <=> Xanthine. Xanthosine + Orthophosphate <=> Xanthine + alpha-D-Ribose 1-phosphate (R02297, EC 2.4.2.1). Catalysed by purine-nucleoside phosphorylase: punA.
- ADP => P1,P4-Bis(5'-adenosyl)tetraphosphate. ADP + ATP <=> Orthophosphate + P1,P4-Bis(5'-adenosyl)tetraphosphate (R00126, EC 2.7.7.53). Catalysed by ATP adenylyltransferase: MTY59_50620.
- ATP => AMP. ATP + H2O <=> AMP + Diphosphate (R00087, EC 3.6.1.9). Catalysed by nucleoside triphosphate diphosphatase: MTY59_29790.
- ATP => 3',5'-Cyclic AMP. ATP <=> 3',5'-Cyclic AMP + Diphosphate (R00089, EC 4.6.1.1). Catalysed by adenylate cyclase: MTY59_01860, MTY59_16370.
- Guanine => GMP. GMP + Diphosphate <=> Guanine + 5-Phospho-alpha-D-ribose 1-diphosphate (R01229, EC 2.4.2.8). Catalysed by hypoxanthine phosphoribosyltransferase: hpt.
- dGMP <=> dGDP. ATP + dGMP <=> ADP + dGDP (R02090, EC 2.7.4.8). Catalysed by guanylate kinase: gmk.
- N6-Succino-2-amino-2'-deoxyadenylate => dZMP. N6-Succino-2-amino-2'-deoxyadenylate <=> dZMP + Fumarate (R12851, EC 4.3.2.2). Catalysed by adenylosuccinate lyase: purB.
- dZMP => dZDP. dZMP + ATP <=> dZDP + ADP (R12852, EC 2.7.4.8). Catalysed by guanylate kinase: gmk.
- dZDP => dZTP. dZDP + ATP <=> dZTP + ADP (R12853, EC 2.7.4.6). Catalysed by nucleoside-diphosphate kinase: ndkA.
- Deoxyguanosine <=> Guanine. Deoxyguanosine + Orthophosphate <=> Guanine + 2-Deoxy-D-ribose 1-phosphate (R01969, EC 2.4.2.1). Catalysed by purine-nucleoside phosphorylase: punA.
- dGTP => Deoxyguanosine. dGTP + H2O <=> Deoxyguanosine + Triphosphate (R01856, EC 3.1.5.1). Catalysed by dGTPase: dgt (MTY59_36110).
- GTP => GMP. GTP + H2O <=> GMP + Diphosphate (R00426, EC 3.6.1.9). Catalysed by nucleoside triphosphate diphosphatase: MTY59_29790.
- GTP => Guanosine 3'-diphosphate 5'-triphosphate. ATP + GTP <=> AMP + Guanosine 3'-diphosphate 5'-triphosphate (R00429, EC 2.7.6.5). Catalysed by GTP diphosphokinase / guanosine-3',5'-bis(diphosphate) 3'-diphosphatase: relA (MTY59_50340).
- Guanosine 3',5'-bis(diphosphate) <=> GDP. Guanosine 3',5'-bis(diphosphate) + H2O <=> GDP + Diphosphate (R00336, EC 3.1.7.2). Catalysed by GTP diphosphokinase / guanosine-3',5'-bis(diphosphate) 3'-diphosphatase: relA.
- GTP => 3',5'-Cyclic GMP. GTP <=> 3',5'-Cyclic GMP + Diphosphate (R00434, EC 4.6.1.1). Catalysed by adenylate cyclase: MTY59_01860, MTY59_16370.
- IDP <=> ITP. ATP + IDP <=> ADP + ITP (R00722, EC 2.7.4.6). Catalysed by nucleoside-diphosphate kinase: ndkA.
- ITP => IMP. ITP + H2O <=> IMP + Diphosphate (R00720, EC 3.6.1.66, 3.6.1.8). Catalysed by nucleoside triphosphate diphosphatase: MTY59_29790.
- alpha-D-Ribose 1-phosphate <=> D-Ribose 5-phosphate (R01057, EC 5.4.2.2). Catalysed by phosphoglucomutase: pgmA (MTY59_01490).
- dIDP <=> dITP. ATP + dIDP <=> ADP + dITP (R03530, EC 2.7.4.6). Catalysed by nucleoside-diphosphate kinase: ndkA.
- Sulfate => Adenylyl sulfate. ATP + Sulfate <=> Diphosphate + Adenylyl sulfate (R00529, EC 2.7.7.4). Catalysed by bifunctional enzyme CysN/CysC: cysNC (MTY59_32490); sulfate adenylyltransferase subunit 2: cysD (MTY59_32480).
- Adenylyl sulfate => 3'-Phosphoadenylyl sulfate. ATP + Adenylyl sulfate <=> ADP + 3'-Phosphoadenylyl sulfate (R00509, EC 2.7.1.25). Catalysed by adenylylsulfate kinase: cysC (MTY59_31460); bifunctional enzyme CysN/CysC: cysNC.
- Adenylyl sulfate => P1,P4-Bis(5'-adenosyl)tetraphosphate. Adenylyl sulfate + ATP <=> Sulfate + P1,P4-Bis(5'-adenosyl)tetraphosphate (R01618, EC 2.7.7.53). Catalysed by ATP adenylyltransferase: MTY59_50620.

The pathway described above: Purine metabolism - Mycobacterium senriense
KEGG pathway mser00230
Class: Metabolism > Nucleotide metabolism

Modules complete in this genome:
- De novo purine biosynthesis, PRPP + glutamine => IMP (M00048)
- Adenine ribonucleotide biosynthesis, IMP => ADP,ATP (M00049)
- Deoxyribonucleotide biosynthesis, ADP/GDP/CDP/UDP => dATP/dGTP/dCTP/dUTP (M00053)
- PRPP biosynthesis, ribose-5P => PRPP (M00005)
